One subsystem of AGORA2 Moraxella catarrhalis BC1, a genome-scale metabolic model of Moraxella catarrhalis BC1, version 2.01: 14 reactions and 18 genes.
Reactions are grouped by the subsystem they have in other AGORA2 strains.

1. 3-deoxy-D-arabino-heptulosonate 7-phosphate synthetase, EC 4.1.2.15
   D-Erythrose 4-phosphate + H2O + Phosphoenolpyruvate -> 2-Dehydro-3-deoxy-D-arabino-heptonate 7-phosphate + phosphate  (cytoplasm)
   Genes: unknown gene and E9Q_RS01795 and unknown gene

2. 3-dehydroquinate synthase, EC 4.2.3.4
   2-Dehydro-3-deoxy-D-arabino-heptonate 7-phosphate -> 3-Dehydroquinate + phosphate  (cytoplasm)
   Genes: E9Q_RS04395 or aroB [WP_003657652.1]

3. 3-dehydroquinate dehydratase, irreversible, EC 4.2.1.10
   3-Dehydroquinate -> 3-Dehydroshikimate + H2O  (cytoplasm)
   Genes: E9Q_RS07495 or WP_003659964.1

4. shikimate dehydrogenase, EC 1.1.1.25
   3-Dehydroshikimate + H+ + NADPH <-> NADP+ + Shikimate  (cytoplasm)
   Genes: E9Q_RS00830 or WP_003663700.1

5. shikimate kinase, EC 2.7.1.71
   ATP + Shikimate -> ADP + H+ + Shikimate 5-phosphate  (cytoplasm)
   Genes: 857576.3.941_1.peg

6. 3-phosphoshikimate 1-carboxyvinyltransferase, EC 2.5.1.19
   Phosphoenolpyruvate + Shikimate 5-phosphate <-> 5-O-(1-Carboxyvinyl)-3-phosphoshikimate + phosphate  (cytoplasm)
   Genes: 857576.3.1908_23_6.peg

7. chorismate synthase, EC 4.2.3.5
   5-O-(1-Carboxyvinyl)-3-phosphoshikimate -> chorismate + phosphate  (cytoplasm)
   Genes: 857576.3.377_9.peg or 857576.3.378_9.peg

8. chorismate mutase, EC 5.4.99.5
   chorismate -> Prephenate  (cytoplasm)
   Genes: 857576.3.1909_10_13.peg

9. L-arogenate:2-oxoglutarate aminotransferase, EC 2.6.1.57
   L-Arogenate + Oxaloacetate <-> L-aspartate + Prephenate  (cytoplasm)
   Genes: 857576.3.282_20.peg

10. prephenate dehydratase, EC 4.2.1.51
   H+ + Prephenate -> CO2 + H2O + keto-phenylpyruvate  (cytoplasm)
   Genes: 857576.3.1909_10_13.peg

11. Phenylalanine Transaminase, EC 2.6.1.1, 2.6.1.42, 2.6.1.5, 2.6.1.57, 2.6.1.58, 2.6.1.9
   2-Oxoglutarate + L-phenylalanine <-> L-glutamate + keto-phenylpyruvate  (cytoplasm)
   Genes: 857576.3.282_20.peg

12. Phenylpyruvate:Oxygen Oxidoreductase (Hydroxylating, Decarboxylating), EC 1.13.11.27
   O2 + keto-phenylpyruvate -> 2-Hydroxyphenylacetate + CO2  (cytoplasm)
   Genes: WP_003668284.1 or E9Q_RS07870 or WP_003668284.1 or E9Q_RS07870

13. 2-oxopent-4-enoate hydratase, EC 4.2.1.80
   H2O + 2-Oxopent-4-enoate -> 4-Hydroxy-2-oxopentanoate  (cytoplasm)
   Genes: WP_003666341.1

14. L-Phenylalanine ammonia-lyase
   L-phenylalanine <-> trans-Cinnamate + Ammonium  (cytoplasm)
   Genes: E9Q_RS00530 or WP_003658995.1

Subsystem: Phenylalanine metabolism